One subsystem of Chaetoceros_gracilis_photo (zimmermann-kogadeeva-group/Practical_Metabolic_modelling), a genome-scale metabolic model of Chaetoceros neogracilis: 9 reactions and 4 genes.
The model file names no subsystems; reactions are grouped by the subsystem or pathway that their identifiers have in BiGG, VMH, KEGG or MetaCyc, so a group may be only a fragment of its pathway.

1. Photon transport, extracellular
   Photon [extracellular space] => Photon [cytosol]

2. Sodium-driven chloride bicarbonate exchanger
   Chloride [cytosol] + Bicarbonate [extracellular space] + Sodium cation [extracellular space] <=> Chloride [extracellular space] + Bicarbonate [cytosol] + Sodium cation [cytosol]
   Genes: g263_t1

3. Urea active transporter, extracellular
   Sodium cation [extracellular space] + Urea [extracellular space] <=> Sodium cation [cytosol] + Urea [cytosol]
   Genes: g5573_t1

4. Chloride:proton antiporter (2:1)
   Chloride [cytosol] + H+ [extracellular space] => Chloride [extracellular space] + H+ [cytosol]
   Genes: g6276_t1

5. Glucose transport  uniport
   D-Glucose [extracellular space] <=> D-Glucose [cytosol]
   Genes: g12705_t1

6. CO transporter via diffusion
   Carbon monoxide [cytosol] => Carbon monoxide [extracellular space]

7. Thiocyanate transport via diffusion (cytosol to extracellular)
   Thiocyanate [cytosol] <=> Thiocyanate [extracellular space]

8. L methionine reversible transport via proton symport
   2 L-Methionine [extracellular space] + 2 H+ [extracellular space] => 2 L-Methionine [cytosol] + 2 H+ [cytosol]

9. ATPase  cytosolic, EC 3.6.1.15, 3.6.1.3, 3.6.1.5
   4 H+ [thylakoid lumen] + ADP [cytosol] + Phosphate [cytosol] => H2O [cytosol] + ATP [chloroplast] + 3 H+ [cytosol]

Subsystem: Transport, extracellular